Organism: Arabidopsis thaliana
Source: MapMan bin assignment (Mercator4 X4, Ensembl Plants 39)

Genes assigned to this bin (1):
- MBD7 (methyl-CPG-binding domain 7)

MapMan bin: Chromatin organisation > DNA methylation > ROS1-mediated DNA demethylation > MBD7 ROS1-recruitment complex > MBD7 component
Identifier: 12.5.4.2.1
Parent bin: Chromatin organisation > DNA methylation > ROS1-mediated DNA demethylation > MBD7 ROS1-recruitment complex
